MapMan bin: Coenzyme metabolism > phylloquinone biosynthesis > salvage phytyl-diphosphate biosynthesis > phytyl-phosphate kinase (VTE6)
Species: Oryza alta
Database: MapMan bin assignment (PLAZA 5.0)
Identifier: 7.14.1.1
Parent bin: Coenzyme metabolism > phylloquinone biosynthesis > salvage phytyl-diphosphate biosynthesis

Genes assigned to this bin (2):
- GWHGAZTO057197
- GWHGAZTO004861
